L-phenylalanine degradation III

Organism: Zea mays CML69
Source: MaizeGDB_E2P2_CML69 E2P2 pathway table (computationally predicted pathway/genome database)

Identifier: PWY-5079
Synonyms: Ehrlich pathway
Pathway class: L-phenylalanine Degradation
Evidence in the reference record: computational

Summary (from the reference record of this pathway):
Summary from MetaCyc: While Saccharomyces cerevisiae can utilize only a limited range of carbon sources [PMID 1478472] it can obtain its nitrogen from many different sources, including most amino acids. The most common mechanism for retrieving the nitrogen from amino acids is transamination, using 2-oxoglutarate or other 2-oxo acids as amino acceptors. This process leaves the carbon skeleton of the amino acid intact, in the form of a 2-oxo acid. In a few cases the resulting 2-oxo acid can be directly fed into central metabolism (such as the case of L-alanine and its derived 2-keto acid, pyruvate). In most cases, though, the 2-oxo acids resulting from transamination are not intermediates of central metabolism, and are excreted from the cells after some transformation. An important and common pathway for catabolism of amino acids by yeast is the Ehrlich pathway. In this pathway, following transamination of an amino acid into the corresponding 2-oxo acid, the 2-oxo acid is decarboxylated to an aldehyde. Depending on the redox status of the cells [PMID 12902239], the aldehydes can then be either reduced (by alcohol dehydrogenases) to alcohols, which are called collectively "fusel alcohols", or oxidized by aldehyde dehydrogenases to organic acids (“fusel acids”) [PMID 15933030]. Aromatic amino acids, such as L-phenylalanine, can be used as a nitrogen source, but not as a carbon source. Following the transamination of L-phenylalanine to 2-oxo-3-phenylpropanoate, the 2-oxo acid is converted to phenylacetaldehyde and eventually 2-phenylethanol, which is excreted from the cell [PMID 12902239]. The first step is performed by either of two aromatic amino acid transaminases. aromatic amino acid aminotransferase II is the main catabolic enzyme, and accepts 2-oxo-3-phenylpropanoate, pyruvate or 4-hydroxyphenylpyruvate, but not 2-oxoglutarate, as the amino acceptor [PMID 6763508, 9491082]. However, a reaction utilizing 2-oxoglutarate as the amino acceptor has also been demonstrated, and is likely catalyzed by aromatic amino acid aminotransferase I [PMID 6763508, 9491082, 9491083]. Once transaminated, the 2-oxo acid is decarboxylated by either of four decarboxylases, although recent results suggest that the main decarboxylase performing this reaction in vivo is the CPLX-7007 encoded by the gene G-9197, whose expression increased 30-fold when L-phenylalanine replaced ammonia as the culture's nitrogen source [PMID 15933030]. The last step of this pathway can be performed by any of the yeast alcohol dehydrogenases [PMID 12499363].

Steps:
1. L-phenylalanine + pyruvate <=> 3-phenyl-2-oxopropanoate + L-alanine (EC 2.6.1.58; 2.6.1.58-RXN)
   no enzyme is linked to this step in the database
2. L-phenylalanine + 2-oxoglutarate <=> 3-phenyl-2-oxopropanoate + L-glutamate (EC 2.6.1.1, 2.6.1.57, 2.6.1.27; RXN-10814)
   enzyme: aspartate transaminase, encoded by Zm00020ab147750, Zm00020ab153950, Zm00020ab242170, Zm00020ab261430, Zm00020ab353420
3. 3-phenyl-2-oxopropanoate + H+ => phenylacetaldehyde + CO2 (EC 4.1.1.43; PHENYLPYRUVATE-DECARBOXYLASE-RXN)
   no enzyme is linked to this step in the database
   follows step 1
4. H+ + phenylacetaldehyde + NADH <=> 2-phenylethanol + NAD+ (EC 1.1.1.1; RXN-7700)
   enzyme: alcohol dehydrogenase, encoded by Zm00020ab007320, Zm00020ab007330, Zm00020ab026790, Zm00020ab026800, Zm00020ab026810, Zm00020ab057050, Zm00020ab170090, Zm00020ab184640, Zm00020ab187780, Zm00020ab213720, Zm00020ab262220

Genes (16): Zm00020ab147750, Zm00020ab153950, Zm00020ab242170, Zm00020ab261430, Zm00020ab353420, Zm00020ab007320, Zm00020ab007330, Zm00020ab026790, Zm00020ab026800, Zm00020ab026810, Zm00020ab057050, Zm00020ab170090, Zm00020ab184640, Zm00020ab187780, Zm00020ab213720, Zm00020ab262220
